PpGpp biosynthesis in Vibrio rumoiensis 1S-45

Class: Purine metabolism. Proteins placed by automatic annotation (unreviewed entries).

Sub-pathway: ppGpp from GDP
Step 1 of 1: guanosine-3',5'-bis(diphosphate) 3'-diphosphatase (EC 3.1.7.2). Genes: A1QC_03560 (A0A1E5E704)
  guanosine 3',5'-bis(diphosphate) + H2O = GDP + diphosphate + H(+) [RHEA:14253]

Sub-pathway: ppGpp from GTP
Step 2 of 2: guanosine-5'-triphosphate,3'-diphosphate diphosphatase (EC 3.6.1.40). Genes: gppA (A1QC_06735, A0A1E5E3V0)
  guanosine 3'-diphosphate 5'-triphosphate + H2O = guanosine 3',5'-bis(diphosphate) + phosphate + H(+) [RHEA:13073]
